Organism: Erythranthe guttata. Proteins placed by automatic annotation (unreviewed entries).

Sub-pathway: (R)-pantoate from 3-methyl-2-oxobutanoate
Step 1 of 2: 3-methyl-2-oxobutanoate hydroxymethyltransferase (EC 2.1.2.11). Genes: MIMGU_mgv1a009002mg (A0A022QX45)
  (6R)-5,10-methylene-5,6,7,8-tetrahydrofolate + 3-methyl-2-oxobutanoate + H2O = 2-dehydropantoate + (6S)-5,6,7,8-tetrahydrofolate [RHEA:11824]

Sub-pathway: (R)-pantothenate from (R)-pantoate and beta-alanine
Step 1 of 1: pantoate--beta-alanine ligase (AMP-forming) (EC 6.3.2.1). Genes: MIMGU_mgv1a010397mg (A0A022RQ00), MIMGU_mgv1a008707mg (A0A022S263)
  (R)-pantoate + beta-alanine + ATP = (R)-pantothenate + AMP + diphosphate + H(+) [RHEA:10912]

Pathway: (R)-pantothenate biosynthesis (cofactor biosynthesis) in Erythranthe guttata.
